Peptidoglycan recycling in Thiohalophilus thiocyanatoxydans

Class: Cell wall biogenesis. Proteins placed by automatic annotation (unreviewed entries).

Member: anhydro-N-acetylmuramic acid kinase (EC 2.7.1.170). Genes: anmK (EDC23_1953, A0A4R8IIH8)
  1,6-anhydro-N-acetyl-beta-muramate + ATP + H2O = N-acetyl-D-muramate 6-phosphate + ADP + H(+) [RHEA:24952]
Member: UDP-N-acetylmuramate L-alanyl-gamma-D-glutamyl-meso-2,6-diaminoheptanedioate ligase (EC 6.3.2.45). Genes: mpl (EDC23_1971, A0A4R8IMZ0)
  UDP-N-acetyl-alpha-D-muramate + L-alanyl-gamma-D-glutamyl-meso-2,6-diaminopimelate + ATP = UDP-N-acetyl-alpha-D-muramoyl-L-alanyl-gamma-D-glutamyl-meso-2,6-diaminopimelate + ADP + phosphate + H(+) [RHEA:29563]
Other members. Genes: nagZ (EDC23_1358, A0A4R8IRK0)
